AGORA2 Treponema denticola AL 2: Plant polysaccharide degradation
Organism: Treponema denticola AL 2
3 reactions and 1 gene.

reaction | equation | compartment | EC | gene rule | PMID
GALS3: a-galactosidase (melibiose) | H2O + Melibiose -> D-Galactose + D-glucose | cytosol | 3.2.1.22 | HMPREF9730_RS01710 | -
STYSGH: a-galactosidase (stachyose) | H2O + Stachyose <-> D-Galactose + Raffinose | cytosol | 3.2.1.22 | HMPREF9730_RS01710 | -
RAFGH: Raffinose galactohydrolase | H2O + Raffinose -> D-Galactose + Sucrose | cytosol | 3.2.1.22 | HMPREF9730_RS01710 | -